Chorismate biosynthesis in Desmospora activa DSM 45169

Class: Metabolic intermediate biosynthesis. Proteins placed by automatic annotation (unreviewed entries).

Sub-pathway: chorismate from D-erythrose 4-phosphate and phosphoenolpyruvate
Step 2 of 7: 3-dehydroquinate synthase (EC 4.2.3.4). Genes: aroB (C8J48_1271, A0A2T4Z9Y4)
  7-phospho-2-dehydro-3-deoxy-D-arabino-heptonate = 3-dehydroquinate + phosphate [RHEA:21968]
Step 3 of 7: 3-dehydroquinate dehydratase (EC 4.2.1.10). Genes: aroD (C8J48_1011, A0A2T4Z962), aroQ (C8J48_1094, A0A2T4Z9E0)
  3-dehydroquinate = 3-dehydroshikimate + H2O [RHEA:21096]
Step 4 of 7: shikimate dehydrogenase (NADP(+)) (EC 1.1.1.25). Genes: aroE (C8J48_2177, A0A2T4ZCD7)
  shikimate + NADP(+) = 3-dehydroshikimate + NADPH + H(+) [RHEA:17737]
Step 5 of 7: shikimate kinase (EC 2.7.1.71). Genes: aroK (C8J48_1003, A0A2T4Z965)
  shikimate + ATP = 3-phosphoshikimate + ADP + H(+) [RHEA:13121]
Step 6 of 7: 3-phosphoshikimate 1-carboxyvinyltransferase (EC 2.5.1.19). Genes: aroA (C8J48_1281, A0A2T4Z9Z1)
  3-phosphoshikimate + phosphoenolpyruvate = 5-O-(1-carboxyvinyl)-3-phosphoshikimate + phosphate [RHEA:21256]
Step 7 of 7: chorismate synthase (EC 4.2.3.5). Genes: aroC (C8J48_1270, A0A2T4Z9W7)
  5-O-(1-carboxyvinyl)-3-phosphoshikimate = chorismate + phosphate [RHEA:21020]
